# O-Antigen nucleotide sugar biosynthesis - Saccharothrix syringae
KEGG pathway ssyi00541
Organism: Saccharothrix syringae (Prokaryotes > Bacteria > Actinomycetota > Saccharothrix)
Derived from the reference map by orthology, which does not show that the pathway is active here.
Class: Metabolism > Glycan biosynthesis and metabolism

[dTDP-L-Rha biosynthesis, Glc-1P => dTDP-L-Rha (module M00793, complete in this genome)]
Step 1: D-Glucose 1-phosphate => dTDP-glucose. dTTP + D-Glucose 1-phosphate <=> Diphosphate + dTDP-glucose (R02328, EC 2.7.7.24). Catalysed by glucose-1-phosphate thymidylyltransferase: rfbA (EKG83_44215).
Step 2: dTDP-glucose => dTDP-4-oxo-6-deoxy-D-glucose. dTDP-glucose <=> dTDP-4-oxo-6-deoxy-D-glucose + H2O (R06513, EC 4.2.1.46). Catalysed by dTDP-glucose 4,6-dehydratase: EKG83_09805, EKG83_09845, EKG83_11905, rfbB (EKG83_26440), rfbB (EKG83_42510).
Step 3: dTDP-4-oxo-6-deoxy-D-glucose <=> dTDP-4-dehydro-beta-L-rhamnose (R06514, EC 5.1.3.13). Catalysed by dTDP-4-dehydrorhamnose 3,5-epimerase: EKG83_26445.
Step 4: dTDP-4-dehydro-beta-L-rhamnose => dTDP-L-rhamnose. dTDP-L-rhamnose + NADP+ <=> dTDP-4-dehydro-beta-L-rhamnose + NADPH + H+ (R02777, EC 1.1.1.133). Catalysed by dTDP-4-dehydrorhamnose reductase: rfbD (EKG83_42505).

[GDP-6-deoxy-Tal biosynthesis, GDP-Man => GDP-6-deoxy-Tal (module M01019, complete in this genome)]
Step 1: GDP-mannose => GDP-4-dehydro-6-deoxy-D-mannose. GDP-mannose <=> GDP-4-dehydro-6-deoxy-D-mannose + H2O (R00888, EC 4.2.1.47). Catalysed by GDPmannose 4,6-dehydratase: gmd (EKG83_10510).
Step 2: GDP-4-dehydro-6-deoxy-D-mannose => GDP-6-deoxy-D-talose. GDP-6-deoxy-D-talose + NAD+ <=> GDP-4-dehydro-6-deoxy-D-mannose + NADH + H+ (R03396, EC 1.1.1.135). Catalysed by GDP-6-deoxy-D-talose 4-dehydrogenase: EKG83_10515. Alternatively: GDP-6-deoxy-D-talose + NADP+ <=> GDP-4-dehydro-6-deoxy-D-mannose + NADPH + H+ (R03398, EC 1.1.1.135). Catalysed by GDP-6-deoxy-D-talose 4-dehydrogenase: EKG83_10515.

[UDP-ManNAcA biosynthesis, UDP-GlcNAc => UDP-ManNAcA (module M01014, complete in this genome)]
Step 1: UDP-N-acetyl-alpha-D-glucosamine <=> UDP-N-acetyl-D-mannosamine (R00420, EC 5.1.3.14). Catalysed by UDP-N-acetylglucosamine 2-epimerase (non-hydrolysing): EKG83_05860, EKG83_12800.
Step 2: UDP-N-acetyl-D-mannosamine => UDP-N-acetyl-D-mannosaminouronate. UDP-N-acetyl-D-mannosamine + 2 NAD+ + H2O <=> UDP-N-acetyl-D-mannosaminouronate + 2 NADH + 2 H+ (R03317, EC 1.1.1.336). Catalysed by UDP-N-acetyl-D-mannosaminuronic acid dehydrogenase: EKG83_24960.

[ADP-LDmanHep biosynthesis, sedoheptulose-7P => ADP-LDmanHep (module M00064, partly present)]
Step 1: Sedoheptulose 7-phosphate <=> D-glycero-beta-D-manno-Heptose 7-phosphate (R05645, EC 5.3.1.28). Catalysed by D-sedoheptulose 7-phosphate isomerase: EKG83_11800.
Step 2: D-glycero-beta-D-manno-Heptose 7-phosphate => D-glycero-beta-D-manno-Heptose 1,7-bisphosphate. ATP + D-glycero-beta-D-manno-Heptose 7-phosphate <=> ADP + D-glycero-beta-D-manno-Heptose 1,7-bisphosphate (R05646, EC 2.7.1.167). Catalysed by D-beta-D-heptose 7-phosphate kinase / D-beta-D-heptose 1-phosphate adenosyltransferase: rfaE2 (EKG83_11805).
Step 3: D-glycero-beta-D-manno-Heptose 1,7-bisphosphate => D-glycero-beta-D-manno-Heptose 1-phosphate. D-glycero-beta-D-manno-Heptose 1,7-bisphosphate + H2O <=> D-glycero-beta-D-manno-Heptose 1-phosphate + Orthophosphate (R05647, EC 3.1.3.82). Catalysed by D-glycero-D-manno-heptose 1,7-bisphosphate phosphatase: EKG83_11780.
Step 4: D-glycero-beta-D-manno-Heptose 1-phosphate => ADP-D-glycero-beta-D-manno-heptose. ATP + D-glycero-beta-D-manno-Heptose 1-phosphate <=> Diphosphate + ADP-D-glycero-beta-D-manno-heptose (R05644, EC 2.7.7.70). Catalysed by D-beta-D-heptose 7-phosphate kinase / D-beta-D-heptose 1-phosphate adenosyltransferase: rfaE2.
Step 5: ADP-D-glycero-beta-D-manno-heptose => ADP-L-glycero-beta-D-manno-heptose. Reaction R05176. No gene is listed for this step.

[GDP-DDmanHep biosynthesis, sedoheptulose-7P => GDP-DDmanHep (module M01028, partly present)]
Step 1: Sedoheptulose 7-phosphate <=> D-glycero-alpha-D-manno-Heptose 7-phosphate (R09769, EC 5.3.1.28). Catalysed by D-sedoheptulose 7-phosphate isomerase: EKG83_11800.
Step 2: D-glycero-alpha-D-manno-Heptose 7-phosphate => D-glycero-alpha-D-manno-Heptose 1,7-bisphosphate. Reaction R09770. No gene is listed for this step.
Step 3: D-glycero-alpha-D-manno-Heptose 1,7-bisphosphate => D-glycero-alpha-D-manno-Heptose 1-phosphate. D-glycero-alpha-D-manno-Heptose 1,7-bisphosphate + H2O <=> D-glycero-alpha-D-manno-Heptose 1-phosphate + Orthophosphate (R09771, EC 3.1.3.83). Catalysed by D-glycero-D-manno-heptose 1,7-bisphosphate phosphatase: EKG83_11780.
Step 4: D-glycero-alpha-D-manno-Heptose 1-phosphate => GDP-D-glycero-alpha-D-manno-heptose. Reaction R09772. No gene is listed for this step.

[Further reactions]
- UDP-glucose => UDP-glucuronate. UDP-glucose + H2O + 2 NAD+ <=> UDP-glucuronate + 2 NADH + 2 H+ (R00286, EC 1.1.1.22). Catalysed by UDPglucose 6-dehydrogenase: EKG83_00255, EKG83_09835, EKG83_11885.
- CDP-3,6-dideoxy-D-glucose <=> CDP-3,6-dideoxy-D-mannose (R04266, EC 5.1.3.10). Catalysed by CDP-paratose 2-epimerase: EKG83_14875, EKG83_31880.
- D-Mannose 1-phosphate <=> GDP-mannose. GTP + D-Mannose 1-phosphate <=> Diphosphate + GDP-mannose (R00885, EC 2.7.7.13). Catalysed by mannose-1-phosphate guanylyltransferase: EKG83_42440.
- D-Glucose 1-phosphate <=> UDP-glucose. UTP + D-Glucose 1-phosphate <=> Diphosphate + UDP-glucose (R00289, EC 2.7.7.9). Catalysed by UTP--glucose-1-phosphate uridylyltransferase: EKG83_03280.
- N-Acetyl-alpha-D-glucosamine 1-phosphate => UDP-N-acetyl-alpha-D-glucosamine. UTP + N-Acetyl-alpha-D-glucosamine 1-phosphate <=> Diphosphate + UDP-N-acetyl-alpha-D-glucosamine (R00416, EC 2.7.7.23). Catalysed by bifunctional UDP-N-acetylglucosamine pyrophosphorylase / glucosamine-1-phosphate N-acetyltransferase: glmU (EKG83_03465).

[Compounds on the reference map, across all species]
UDP-glucose; UDP-N-acetyl-alpha-D-glucosamine; GDP-mannose; D-Glucose 1-phosphate; CMP-N-acetylneuraminate; UDP-glucuronate; D-Ribulose 5-phosphate; UDP-N-acetyl-D-galactosamine; N-Acetylneuraminate; D-Mannose 6-phosphate; GDP-L-fucose; CDP-glucose; D-Mannose 1-phosphate; N-Acetyl-D-mannosamine; dTDP-4-dehydro-beta-L-rhamnose; dTDP-glucose; Ferricytochrome b5; Ferrocytochrome b5; D-Arabinose 5-phosphate; UDP-N-acetyl-D-mannosamine; 3-Deoxy-D-manno-octulosonate; CDP-4-dehydro-6-deoxy-D-glucose; GDP-4-dehydro-6-deoxy-D-mannose; CDP-abequose; UDP-L-rhamnose; UDP-L-iduronate; GDP-6-deoxy-D-talose; GDP-6-deoxy-D-mannose; dTDP-6-deoxy-beta-L-talose; dTDP-L-rhamnose; N-Glycoloyl-neuraminate; CDP-3,6-dideoxy-D-glucose; CDP-3,6-dideoxy-D-mannose; CMP-N-glycoloylneuraminate; UDP-4-dehydro-6-deoxy-D-glucose; CMP-3-deoxy-D-manno-octulosonate; N-Acetyl-D-mannosamine 6-phosphate; dTDP-4-amino-4,6-dideoxy-D-glucose; CDP-4-dehydro-3,6-dideoxy-D-glucose; dTDP-4-amino-4,6-dideoxy-D-galactose; 3-Deoxy-D-manno-octulosonate 8-phosphate; N-Acetyl-alpha-D-glucosamine 1-phosphate; UDP-N-acetyl-2-amino-2-deoxy-D-glucuronate; UDP-2-acetamido-4-dehydro-2,6-dideoxyglucose; UDP-2-acetamido-4-amino-2,4,6-trideoxy-alpha-D-glucose; Sedoheptulose 7-phosphate; dTDP-4-acetamido-4,6-dideoxy-D-glucose; UDP-N-acetyl-D-mannosaminouronate; N-Acetylneuraminate 9-phosphate; ADP-D-glycero-beta-D-manno-heptose; ADP-L-glycero-beta-D-manno-heptose; dTDP-D-fucose; D-glycero-beta-D-manno-Heptose 7-phosphate; D-glycero-beta-D-manno-Heptose 1-phosphate; D-glycero-beta-D-manno-Heptose 1,7-bisphosphate; dTDP-4-oxo-6-deoxy-D-glucose; dTDP-3-oxo-6-deoxy-D-glucose; dTDP-3-amino-3,6-dideoxy-D-glucose; UDP-N-acetyl-D-galactosaminuronic acid; UDP-L-Ara4N; UDP-L-Ara4FN; UDP-L-Ara4O; Undecaprenyl phosphate alpha-L-Ara4FN; Undecaprenyl phosphate alpha-L-Ara4N; CDP-4-dehydro-3,6-dideoxy-D-glucose epimer; CDP-ascarylose; UDP-4-keto-rhamnose; UDP-2,3-diacetamido-2,3-dideoxy-alpha-D-glucuronate; UDP-2,3-diacetamido-2,3-dideoxy-alpha-D-mannuronate; UDP-2-acetamido-2,6-dideoxy-beta-L-arabino-hexos-4-ulose; D-glycero-alpha-D-manno-Heptose 7-phosphate; D-glycero-alpha-D-manno-Heptose 1,7-bisphosphate; D-glycero-alpha-D-manno-Heptose 1-phosphate; GDP-D-glycero-alpha-D-manno-heptose; dTDP-3-amino-3,6-dideoxy-alpha-D-galactopyranose; dTDP-3-dehydro-6-deoxy-alpha-D-galactopyranose; UDP-4-amino-4,6-dideoxy-N-acetyl-beta-L-altrosamine; UDP-2,4-bis(acetamido)-2,4,6-trideoxy-beta-L-altropyranose; 2,4-Bis(acetamido)-2,4,6-trideoxy-beta-L-altropyranose; Pseudaminic acid; CMP-pseudaminic acid; dTDP-3-acetamido-3,6-dideoxy-alpha-D-galactopyranose; UDP-N,N'-diacetylbacillosamine; UDP-2-acetamido-3-amino-2,3-dideoxy-alpha-D-glucuronate; UDP-2-acetamido-2-deoxy-alpha-D-ribo-hex-3-uluronate; dTDP-4-acetamido-4,6-dideoxy-alpha-D-galactose; N,N'-Diacetyllegionaminate; CMP-N,N'-diacetyllegionaminate; 2,4-Diacetamido-2,4,6-trideoxy-D-mannopyranose; GDP-4-dehydro-3,6-dideoxy-alpha-D-mannose; GDP-beta-L-colitose; GDP-4-amino-4,6-dideoxy-alpha-D-mannose; GDP-4-acetamido-4,6-dideoxy-alpha-D-mannose; dTDP-alpha-D-fucofuranose; UDP-2-acetamido-2,6-dideoxy-beta-L-talose; UDP-2-acetamido-2,6-dideoxy-beta-L-lyxo-4-hexulose; UDP-N-acetyl-beta-L-fucosamine; 3-Deoxy-D-glycero-D-galacto-non-2-ulopyranosonate; 3-Deoxy-D-glycero-D-galacto-non-2-ulopyranosonate 9-phosphate; CMP-3-deoxy-D-glycero-D-galacto-non-2-ulopyranosonate; UDP-2-acetamido-2-deoxy-alpha-D-galacturonamide; UDP-2,3-dideoxy-2-acetamido-3-acetamidino-alpha-D-mannuronic acid; UDP-2-acetamido-4-(D-alanylamino)-2,4,6-trideoxy-alpha-D-glucopyranose; UDP-2-acetamido-4-(D-alanylamino)-2,4,6-trideoxy-alpha-D-mannopyranose; 2-Acetamido-4-(D-alanylamino)-2,4,6-trideoxy-D-mannopyranose; 5-N-Acetyl-7-N-(D-alanyl)-legionaminic acid; CMP-5-N-acetyl-7-N-(D-alanyl)-legionaminic acid; UDP-2,4-diacetamido-2,4,6-trideoxy-beta-L-idose; UDP-2,4-diacetamido-2,4,6-trideoxy-beta-L-gulose; 2,4-Diacetamido-2,4,6-trideoxy-beta-L-gulose; 5,7-Diacetamido-3,5,7,9-tetradeoxy-L-glycero-D-galacto-non-2-ulosonic acid; CMP-5,7-diacetamido-3,5,7,9-tetradeoxy-L-glycero-D-galacto-non-2-ulosonic acid; dTDP-3-acetamido-3,6-dideoxy-alpha-D-glucose; UDP-2-acetamido-2,6-dideoxy-alpha-D-galactose; UDP-2-acetamido-2,6-dideoxy-alpha-D-glucose; UDP-2,6-dideoxy-2-acetamidino-beta-L-galactose; UDP-4-amino-4,6-dideoxy-N-acetyl-beta-L-idosamine; GDP-N-formyl-alpha-D-perosamine; UDP-2-acetamido-4-amino-2,4,6-trideoxy-D-galactose; UDP-2-acetamido-2-deoxy-L-altruronic acid; UDP-N-acetyl-alpha-D-xylosamine; UDP-yelosamine

[Modules complete in this genome]
- dTDP-L-Rha biosynthesis, Glc-1P => dTDP-L-Rha (M00793)
- UDP-ManNAcA biosynthesis, UDP-GlcNAc => UDP-ManNAcA (M01014)
- GDP-6-deoxy-Tal biosynthesis, GDP-Man => GDP-6-deoxy-Tal (M01019)

[Related pathways]
- Pentose phosphate pathway; Fructose and mannose metabolism; Amino sugar and nucleotide sugar metabolism
